MapMan bin: RNA processing > RNA modification > mRNA methylation > adenosine N6-methylation > adenosine N6-methyltransferase complex
Species: Aquilegia oxysepala
Database: MapMan bin assignment (PLAZA 5.0)
Identifier: 16.5.8.1.1
Parent bin: RNA processing > RNA modification > mRNA methylation > adenosine N6-methylation
Child terms with annotated genes: RNA processing > RNA modification > mRNA methylation > adenosine N6-methylation > adenosine N6-methyltransferase complex > component MTB (1); RNA processing > RNA modification > mRNA methylation > adenosine N6-methylation > adenosine N6-methyltransferase complex > regulatory component FIP37 (3); RNA processing > RNA modification > mRNA methylation > adenosine N6-methylation > adenosine N6-methyltransferase complex > regulatory component VIR (1)

RNA processing > RNA modification > mRNA methylation > adenosine N6-methylation > adenosine N6-methyltransferase complex > component MTB (1):
Aqoxy7G00280

RNA processing > RNA modification > mRNA methylation > adenosine N6-methylation > adenosine N6-methyltransferase complex > regulatory component FIP37 (3):
Aqoxy1G03753, Aqoxy3G01091, Aqoxy3G02821

RNA processing > RNA modification > mRNA methylation > adenosine N6-methylation > adenosine N6-methyltransferase complex > regulatory component VIR (1):
Aqoxy1G00646
